Redox homeostasis > thiol-based redox regulation
Quercus lobata, MapMan bin assignment (PLAZA 5.0)

Identifier: 10.4
Parent bin: Redox homeostasis
Child terms with annotated genes: Redox homeostasis > thiol-based redox regulation > thioredoxin reductase activities (9); Redox homeostasis > thiol-based redox regulation > peroxiredoxin activities (6); Redox homeostasis > thiol-based redox regulation > thioredoxin activities (34); Redox homeostasis > thiol-based redox regulation > methionine sulfoxide reductase activities (6)

Redox homeostasis > thiol-based redox regulation > thioredoxin reductase activities (9):
- LOC115958271 (thioredoxin reductase 2-like)
- LOC115965934 (ferredoxin-thioredoxin reductase, variable chain, chloroplastic-like)
- LOC115981500 (thioredoxin reductase NTRB-like)
- LOC115982265 (thioredoxin reductase NTRB-like)
- LOC115982443 (thioredoxin reductase 2-like)
- QL02p078168
- QL03p001804
- QL03p002238
- QL93p0205_0142

Redox homeostasis > thiol-based redox regulation > peroxiredoxin activities (6):
- LOC115968362 (peroxiredoxin Q, chloroplastic-like)
- PER1 (1-cysteine peroxiredoxin 1)
- LOC115952945 (2-Cys peroxiredoxin BAS1, chloroplastic)
- LOC115953300 (Thioredoxin superfamily protein)
- PRXIIF (peroxiredoxin IIF)
- LOC115975705 (peroxiredoxin-2B-like)

Redox homeostasis > thiol-based redox regulation > thioredoxin activities (34):
- TH9 (thioredoxin H-type 9)
- LOC115962443 (thioredoxin H-type-like)
- LOC115974418 (thioredoxin H-type-like)
- QL93p0073_1220
- QL02p012707
- QL03p059901
- QL03p046068
- QL03p059988
- QL07p020591
- QL05p077133
- QL07p024266
- LOC115982948 (thioredoxin H5-like)
- LOC115982571 (probable nucleoredoxin 1)
- LOC115982570 (probable nucleoredoxin 1)
- QL11p013075
- QL07p020523
- TRX2 (thioredoxin 2)
- LOC115963736 (thioredoxin-like 1-2, chloroplastic)
- TDX (tetraticopeptide domain-containing thioredoxin)
- QL03p046129
- QL02p012750
- LOC115981181 (probable nucleoredoxin 1)
- LOC115982575 (probable nucleoredoxin 1)
- QL08p054943
- TRX1 (thioredoxin H-type 1)
- LOC115983501 (Thioredoxin z)
- LOC115957655 (protein kinase C-like zinc finger protein)
- QL10p030860
- CDSP32 (chloroplastic drought-induced stress protein of 32 kD)
- QL02p038779
- QL05p048812
- ACHT2 (atypical CYS HIS rich thioredoxin 2)
- LOC115974417 (thioredoxin H-type-like)
- LOC115982579 (probable nucleoredoxin 1)

Redox homeostasis > thiol-based redox regulation > methionine sulfoxide reductase activities (6):
LOC115963990, LOC115960281, QL08p023026, LOC115951007, MSRA5, LOC115969318
